L-proline biosynthesis in Malassezia globosa CBS 7966

Class: Amino-acid biosynthesis. Proteins placed by automatic annotation (unreviewed entries).

Sub-pathway: L-glutamate 5-semialdehyde from L-glutamate
Step 2 of 2: glutamate-5-semialdehyde dehydrogenase (EC 1.2.1.41). Genes: MGL_0159 (A8PRZ1)
  L-glutamate 5-semialdehyde + phosphate + NADP(+) = L-glutamyl 5-phosphate + NADPH + H(+) [RHEA:19541]

Sub-pathway: L-glutamate 5-semialdehyde from L-ornithine
Step 1 of 1: ornithine aminotransferase (EC 2.6.1.13). Genes: MGL_2924 (A8Q6C8)
  a 2-oxocarboxylate + L-ornithine = L-glutamate 5-semialdehyde + an L-alpha-amino acid [RHEA:13877]

Sub-pathway: L-proline from L-glutamate 5-semialdehyde
Step 1 of 1: pyrroline-5-carboxylate reductase (EC 1.5.1.2). Genes: MGL_1063 (A8PWB5)
  L-proline + NADP(+) = (S)-1-pyrroline-5-carboxylate + NADPH + 2 H(+) [RHEA:14109]
